Organism: Runella defluvii. Proteins placed by automatic annotation (unreviewed entries).

Sub-pathway: CoA from (R)-pantothenate
Step 1 of 5: pantothenate kinase (EC 2.7.1.33). Genes: coaX (FHS57_002951, A0A7W5ZLM0), coaX (FHS57_003549, A0A7W5ZLQ8)
  (R)-pantothenate + ATP = (R)-4'-phosphopantothenate + ADP + H(+) [RHEA:16373]
Step 3 of 5: phosphopantothenoylcysteine decarboxylase (EC 4.1.1.36); phosphopantothenate--cysteine ligase (CTP) (EC 6.3.2.5). Genes: coaBC (FHS57_003561, A0A7W6ERJ1)
  N-[(R)-4-phosphopantothenoyl]-L-cysteine + H(+) = (R)-4'-phosphopantetheine + CO2 [RHEA:16793]
  (R)-4'-phosphopantothenate + L-cysteine + CTP = N-[(R)-4-phosphopantothenoyl]-L-cysteine + CMP + diphosphate + H(+) [RHEA:19397]
Step 4 of 5: pantetheine-phosphate adenylyltransferase (EC 2.7.7.3). Genes: coaD (FHS57_004698, A0A7W5ZNM6)
  (R)-4'-phosphopantetheine + ATP + H(+) = 3'-dephospho-CoA + diphosphate [RHEA:19801]
Step 5 of 5: dephospho-CoA kinase (EC 2.7.1.24). Genes: coaE (FHS57_005436, A0A7W6ET72)
  3'-dephospho-CoA + ATP = ADP + CoA + H(+) [RHEA:18245]

Pathway: coenzyme A biosynthesis (cofactor biosynthesis) in Runella defluvii.
